# Fatty acid degradation - Candidatus Electronema aureum
KEGG pathway eaq00071
Organism: Candidatus Electronema aureum (Prokaryotes > Bacteria > Thermodesulfobacteriota > Electronema)
Genes are placed on KEGG's reference pathway by orthology. The organism may not use every step.
Only part of this genome's gene assignments is listed here.
Class: Metabolism > Lipid metabolism

Reactions
Primary alcohol <=> Aldehyde. Primary alcohol + NAD+ <=> Aldehyde + NADH + H+ (R00623, EC 1.1.1.1). Catalysed by alcohol dehydrogenase: LDFHOB_12160.
